Triacylglycerol biosynthesis in Mycobacterium rhizamassiliense

Class: Glycerolipid metabolism. Proteins placed by automatic annotation (unreviewed entries).

Member: diacylglycerol O-acyltransferase (EC 2.3.1.20). Genes: MRAB57_345 (A0A2U3NM24), MRAB57_491 (A0A2U3NMF2), MRAB57_1164 (A0A2U3NPC2), MRAB57_1455 (A0A2U3NQ65), MRAB57_1861 (A0A2U3NRB9), MRAB57_2239 (A0A2U3NSF4), MRAB57_2471 (A0A2U3NT11), MRAB57_2478 (A0A2U3NT17), MRAB57_3257 (A0A2U3NVC3), MRAB57_3676 (A0A2U3NWH9), MRAB57_4070 (A0A2U3NXJ1), MRAB57_5010 (A0A2U3P0A2)
  an acyl-CoA + a 1,2-diacyl-sn-glycerol = a triacyl-sn-glycerol + CoA [RHEA:10868]
